One subsystem of EMBL GEMs Acinetobacter tandoii DSM 14970 CIP 107469, a genome-scale metabolic model of Acinetobacter tandoii DSM 14970 CIP 107469: 5 reactions and 7 genes.
The model file names no subsystems; reactions are grouped by the subsystem or pathway that their identifiers have in BiGG, VMH, KEGG or MetaCyc, so a group may be only a fragment of its pathway.

reaction | equation | compartment | EC | gene rule | PMID
Methylglyoxal synthase | Dihydroxyacetone phosphate -> Methylglyoxal + Phosphate | cytosol | 4.2.3.3 | F4W09_RS00470 [WP_016167028_1] (can also be spontaneous) | -
Aldose reductase (methylglyoxal) | H+ + Methylglyoxal + Nicotinamide adenine dinucleotide phosphate - reduced -> Acetol + Nicotinamide adenine dinucleotide phosphate | cytosol | 1.1.1.- | WP_016166569.1 or WP_016168919.1 | -
L-Lactaldehyde:NADP+ 1-oxidoreductase | H+ + Methylglyoxal + Nicotinamide adenine dinucleotide phosphate - reduced -> L-Lactaldehyde + Nicotinamide adenine dinucleotide phosphate | cytosol | 1.2.1.49 | WP_016166085.1 | -
Lactoylglutathione lyase | Reduced glutathione + Methylglyoxal -> (R)-S-Lactoylglutathione | cytosol | 4.4.1.5 | gloA [WP_016166698_1] | -
Hydroxyacylglutathione hydrolase | H2O + (R)-S-Lactoylglutathione -> Reduced glutathione + H+ + D-Lactate | cytosol | 3.1.2.6 | WP_016166439.1 or WP_016167509.1 | -

Subsystem: Methylglyoxal Metabolism